Organism: Physcomitrium patens
Source: MapMan bin assignment (MapMan store resource 542)

Genes assigned to this bin (1):
- pp3c16_2020v3.1

MapMan bin: Amino acid metabolism > amino acid degradation > branched-chain amino acids > isovaleryl-CoA-dehydrogenase (IVDH)
Identifier: 4.6.7.3
Parent bin: Amino acid metabolism > amino acid degradation > branched-chain amino acids
